Organism: Paracoccus sanguinis. Proteins placed by automatic annotation (unreviewed entries).

Sub-pathway: S-adenosyl-L-methionine from L-methionine
Step 1 of 1: methionine adenosyltransferase (EC 2.5.1.6). Genes: metK (SAMN05444276_103197, A0A1H2ZT14)
  L-methionine + ATP + H2O = S-adenosyl-L-methionine + phosphate + diphosphate [RHEA:21080]

Pathway: S-adenosyl-L-methionine biosynthesis (amino-acid biosynthesis) in Paracoccus sanguinis.
